Pathway: Colorectal cancer - Rhinopithecus roxellana (golden snub-nosed monkey)
KEGG pathway rro05210
Organism: Rhinopithecus roxellana (golden snub-nosed monkey) (Eukaryotes > Animals > Mammals > Primates)
The steps and any description are KEGG's general ones. This genome's genes are matched to them by orthology.
Class: Human Diseases > Cancer: specific types

Interactions and regulation (reference wiring, genes placed by orthology):
  GSK3B has lost its interaction with CTNNB1.
  CTNNB1 activates TCF7 group (TCF7, TCF7L1, TCF7L2, LEF1).
  TCF7 group induces expression of BIRC5, MYC and CCND1.
  KRAS activates PIK3CD group (PIK3CD, PIK3CB, PIK3CA, PIK3R3, PIK3R1, PIK3R2), BRAF/RAF1/ARAF and RALGDS/104674726 [RALGDS].
  PIK3CD group activates AKT3 group (AKT3, AKT1, AKT2, 115893905 [AKT]).
  AKT3 group phosphorylates GSK3B, BAD and CASP9.
  BRAF/RAF1/ARAF phosphorylates MAP2K1/MAP2K2.
  MAP2K1/MAP2K2 phosphorylates MAPK1/MAPK3.
  MAPK1/MAPK3 phosphorylates JUN, FOS and MYC.
  MYC induces expression of CCND1.
  FOS induces expression of CCND1.
  JUN induces expression of CCND1.
  RALGDS/104674726 [RALGDS] activates RALA/RALB.
  RALA/RALB activates RAC1 group (RAC1, RAC2, RAC3, RHOA).
  RAC1 group activates MAPK10/MAPK9/MAPK8.
  The complex of TGFBR1 + TGFBR2 has lost its interaction with SMAD2/SMAD3.
  SMAD2/SMAD3 binds SMAD4.
  CASP3/104666783 [CASP3] activates DCC.
  DCC has lost its interaction with the complex of CASP9 + APPL1.
  The complex of CASP9 + APPL1 has lost its interaction with CASP3/104666783 [CASP3].
  BAX inhibits BCL2.
  EGF activates EGFR.
  EGFR activates GRB2.
  EGFR indirectly activates PIK3CD group.
  GRB2 activates SOS1/SOS2.
  SOS1/SOS2 activates HRAS/KRAS/NRAS.
  HRAS/KRAS/NRAS activates BRAF/RAF1/ARAF.
  BRAF/RAF1/ARAF activates MAP2K1/MAP2K2 by phosphorylation.
  MAP2K1/MAP2K2 activates MAPK1/MAPK3 by phosphorylation.
  PIK3CD group activates Phosphatidylinositol-3,4,5-trisphosphate.
  Phosphatidylinositol-3,4,5-trisphosphate activates AKT3 group.
  AKT3 group activates MTOR.
  MTOR activates RPS6KB1/RPS6KB2.
  PMAIP1 inhibits BCL2.
  BCL2L11 inhibits BCL2.
  BAD inhibits BCL2.
  BBC3 inhibits BCL2.
  TP53 has lost its interaction with CDKN1A, GADD45G/GADD45A/GADD45B, BAX, BAK1, DDB2 and POLK.
  TGFA activates EGFR.
  EREG activates EGFR.
  AREG activates EGFR.

Genes:
  PIK3CD (104663050): phosphatidylinositol 4,5-bisphosphate 3-kinase catalytic subunit delta isoform isoform X1 [K00922; EC 2.7.1.153]
  PIK3CB (104665061): phosphatidylinositol 4,5-bisphosphate 3-kinase catalytic subunit beta isoform isoform X1 [K00922; EC 2.7.1.153]
  PIK3CA (104670605): phosphatidylinositol 4,5-bisphosphate 3-kinase catalytic subunit alpha isoform [K00922; EC 2.7.1.153]
  APC (104669245): adenomatous polyposis coli protein isoform X1 [K02085]
  APC2 (104671452): adenomatous polyposis coli protein 2 isoform X1 [K02085]
  CTNNB1 (104670934): catenin beta-1 [K02105]
  AXIN1 (104676962): axin-1 isoform X1 [K02157]
  BAD (104673141): bcl2-associated agonist of cell death [K02158]
  BAX (104666540): apoptosis regulator BAX isoform X1 [K02159]
  BCL2 (104682248): apoptosis regulator Bcl-2 isoform X1 [K02161]
  104666783: caspase-3-like [K02187; EC 3.4.22.56]
  CASP3 (104673791): caspase-3 [K02187; EC 3.4.22.56]
  TCF7 (104659811): transcription factor 7 isoform X9 [K02620]
  PIK3R3 (104662124): phosphatidylinositol 3-kinase regulatory subunit gamma [K02649]
  PIK3R1 (104675620): phosphatidylinositol 3-kinase regulatory subunit alpha isoform X1 [K02649]
  PIK3R2 (104680672): phosphatidylinositol 3-kinase regulatory subunit beta [K02649]
  HRAS (104654600): GTPase HRas isoform X1 [K02833]
  GSK3B (104680990): glycogen synthase kinase-3 beta isoform X1 [K03083; EC 2.7.11.26]
  SOS1 (104663024): son of sevenless homolog 1 isoform X1 [K03099]
  SOS2 (104682751): son of sevenless homolog 2 isoform X1 [K03099]
  POLK (104653753): DNA polymerase kappa isoform X1 [K03511; EC 2.7.7.7]
  EGF (104682421): pro-epidermal growth factor isoform X1 [K04357]
  EGFR (104675886): LOW QUALITY PROTEIN: epidermal growth factor receptor [K04361; EC 2.7.10.1]
  GRB2 (104681311): growth factor receptor-bound protein 2 [K04364]
  BRAF (104659700): serine/threonine-protein kinase B-raf isoform X2 [K04365; EC 2.7.11.1]
  RAF1 (104673299): RAF proto-oncogene serine/threonine-protein kinase isoform X2 [K04366; EC 2.7.11.1]
  MAP2K1 (104662575): dual specificity mitogen-activated protein kinase kinase 1 [K04368; EC 2.7.12.2]
  MAP2K2 (104665487): dual specificity mitogen-activated protein kinase kinase 2 [K04369; EC 2.7.12.2]
  MAPK1 (104676897): mitogen-activated protein kinase 1 [K04371; EC 2.7.11.24]
  MAPK3 (104681150): LOW QUALITY PROTEIN: mitogen-activated protein kinase 3 [K04371; EC 2.7.11.24]
  MYC (104674798): myc proto-oncogene protein [K04377]
  FOS (104677590): LOW QUALITY PROTEIN: proto-oncogene c-Fos [K04379]
  AXIN2 (104675432): LOW QUALITY PROTEIN: axin-2 [K04385]
  TGFBR2 (104655082): TGF-beta receptor type-2 isoform X1 [K04388; EC 2.7.11.30]
  RAC1 (104665823): ras-related C3 botulinum toxin substrate 1 [K04392]
  CASP9 (104677696): caspase-9 isoform X1 [K04399; EC 3.4.22.62]
  GADD45G (104656307): growth arrest and DNA damage-inducible protein GADD45 gamma [K04402]
  GADD45A (104657306): growth arrest and DNA damage-inducible protein GADD45 alpha [K04402]
  GADD45B (104671382): growth arrest and DNA damage-inducible protein GADD45 beta [K04402]
  MAPK10 (104668007): mitogen-activated protein kinase 10 isoform X1 [K04440; EC 2.7.11.24]
  MAPK9 (104676194): mitogen-activated protein kinase 9 isoform X1 [K04440; EC 2.7.11.24]
  MAPK8 (104678447): mitogen-activated protein kinase 8 isoform X1 [K04440; EC 2.7.11.24]
  JUN (104664278): transcription factor AP-1 [K04448]
  TP53 (104661662): cellular tumor antigen p53 [K04451]
  AKT3 (104654186): RAC-gamma serine/threonine-protein kinase isoform X1 [K04456; EC 2.7.11.1]
  AKT1 (104673041): RAC-alpha serine/threonine-protein kinase [K04456; EC 2.7.11.1]
  AKT2 (104676121): RAC-beta serine/threonine-protein kinase isoform X1 [K04456; EC 2.7.11.1]
  115893905: RAC-gamma serine/threonine-protein kinase isoform X1 [K04456; EC 2.7.11.1]
  TCF7L1 (104659731): transcription factor 7-like 1 isoform X2 [K04490]
  TCF7L2 (104664436): transcription factor 7-like 2 isoform X1 [K04491]
  LEF1 (104670045): lymphoid enhancer-binding factor 1 isoform X1 [K04492]
  SMAD2 (104657832): mothers against decapentaplegic homolog 2 [K04500]
  SMAD4 (104672916): mothers against decapentaplegic homolog 4 [K04501]
  CCND1 (104677168): G1/S-specific cyclin-D1 [K04503]
  RHOA (104667372): transforming protein RhoA [K04513]
  TGFBR1 (104657765): TGF-beta receptor type-1 isoform X1 [K04674; EC 2.7.11.30]
  RPS6KB1 (104662932): ribosomal protein S6 kinase beta-1 isoform X1 [K04688; EC 2.7.11.1]
  RPS6KB2 (104664740): ribosomal protein S6 kinase beta-2 isoform X1 [K04688; EC 2.7.11.1]
  CDKN1A (104682880): cyclin-dependent kinase inhibitor 1 [K06625]
  DCC (104660977): netrin receptor DCC [K06765]
  MTOR (104654362): serine/threonine-protein kinase mTOR isoform X1 [K07203; EC 2.7.11.1]
  KRAS (104670041): GTPase KRas isoform X1 [K07827]
  NRAS (104669078): GTPase NRas [K07828]
  RALA (104663117): ras-related protein Ral-A [K07834]
  RALB (104672611): ras-related protein Ral-B [K07835]
  RAC2 (104682502): ras-related C3 botulinum toxin substrate 2 [K07860]
  RAC3 (104654979): ras-related C3 botulinum toxin substrate 3 isoform X1 [K07861]
  BIRC5 (104659300): baculoviral IAP repeat-containing protein 5 [K08731]
  RALGDS (104669737): ral guanine nucleotide dissociation stimulator isoform X2 [K08732]
  104674726: ral guanine nucleotide dissociation stimulator [K08732]
  APPL1 (104660203): DCC-interacting protein 13-alpha isoform X1 [K08733]
  MLH1 (104672762): LOW QUALITY PROTEIN: DNA mismatch repair protein Mlh1 [K08734]
  MSH2 (104663167): DNA mismatch repair protein Msh2 [K08735]
  MSH3 (104680186): DNA mismatch repair protein Msh3 isoform X2 [K08736]
  MSH6 (104663162): DNA mismatch repair protein Msh6 [K08737]
  104661761: cytochrome c [K08738]
  104672188: cytochrome c [K08738]
  104679886: cytochrome c [K08738]
  104681924: cytochrome c [K08738]
  115893266: cytochrome c [K08738]
  115893541: cytochrome c [K08738]
  115894533: cytochrome c [K08738]
  115898126: cytochrome c [K08738]
  115899152: cytochrome c [K08738]
  TGFA (104661322): protransforming growth factor alpha isoform X1 [K08774]
  ARAF (104664593): serine/threonine-protein kinase A-Raf [K08845; EC 2.7.11.1]
  AREG (104673173): amphiregulin [K09782]
  EREG (104673174): proepiregulin [K09784]
  PMAIP1 (104673006): phorbol-12-myristate-13-acetate-induced protein 1 [K10131]
  BBC3 (104673391): bcl-2-binding component 3 [K10132]
  DDB2 (104668405): DNA damage-binding protein 2 [K10140]
  TGFB1 (104676086): transforming growth factor beta-1 proprotein isoform X2 [K13375]
  TGFB2 (104662252): transforming growth factor beta-2 proprotein isoform X1 [K13376]
  TGFB3 (104677599): transforming growth factor beta-3 proprotein isoform X1 [K13377]
  BAK1 (104658958): bcl-2 homologous antagonist/killer [K14021]
  BCL2L11 (104680402): bcl-2-like protein 11 isoform X1 [K16341]
  SMAD3 (104662580): mothers against decapentaplegic homolog 3 isoform X2 [K23605]
